Ubiquinone biosynthesis in Candidatus Viadribacter manganicus A272

Genome GCF_001679665.1 (Alphaproteobacteria); 5 of 9 orthologous groups present.

- UbiA, 4-hydroxybenzoate polyprenyltransferase (COG0382; EC 2.5.1.39): ATE48_RS03570 (WP_066767873.1, 318 aa), ATE48_RS13170 (WP_066772232.1, 491 aa)
  an all-trans-polyprenyl diphosphate + 4-hydroxybenzoate = a 4-hydroxy-3-(all-trans-polyprenyl)benzoate + diphosphate
- UbiH, 2-polyprenyl-6-methoxyphenol hydroxylase (COG0654; EC 1.14.13.240): ATE48_RS02310 (WP_066767430.1, 404 aa), ATE48_RS08935 (WP_066770321.1, 754 aa), ATE48_RS10585 (WP_066774902.1, 416 aa), ATE48_RS17635 (WP_066773854.1, 401 aa)
  a 2-(all-trans-polyprenyl)phenol + NADPH + O2 + H(+) = a 3-(all-trans-polyprenyl)benzene-1,2-diol + NADP(+) + H2O
- AarF, Probable protein kinase of UbiI (COG0661): ATE48_RS11005 (WP_066771447.1, 574 aa), ATE48_RS14820 (WP_066772790.1, 443 aa)
- UbiG, 2-polyprenyl-6-hydroxyphenol methylase (COG2227; EC 2.1.1.222): ATE48_RS00945 (WP_066766931.1, 252 aa), ATE48_RS16210 (WP_066773303.1, 340 aa), ATE48_RS19210 (WP_066774411.1, 240 aa)
  a 3-(all-trans-polyprenyl)benzene-1,2-diol + S-adenosyl-L-methionine = a 2-methoxy-6-(all-trans-polyprenyl)phenol + S-adenosyl-L-homocysteine + H(+)
- COQ7, Demethoxyubiquinone hydroxylase (COG2941; EC 1.14.99.60): ATE48_RS19170 (WP_066774399.1, 186 aa), ATE48_RS19435 (WP_156767742.1, 128 aa)
  a 5-methoxy-2-methyl-3-(all-trans-polyprenyl)benzene-1,4-diol + AH2 + O2 = a 3-demethylubiquinol + A + H2O
Not found in this genome: UbiC (COG3161), UbiD (COG0043), UbiX (COG0163), COQ4 (COG5031)
